AGORA2 Odoribacter splanchnicus ERR2230125: Biotin metabolism
Organism: Odoribacter splanchnicus ERR2230125
5 reactions and 5 genes.
Reactions are grouped by the subsystem they have in other AGORA2 strains.

- L-alanine + proton + Pimeloyl-CoA <=> 8-Amino-7-oxononanoate + Carbon dioxide + Coenzyme A in the cytoplasm. 8-amino-7-oxononanoate synthase (EC 2.3.1.47), encoded by ERR2230125.contigs.RAST.CDS.2918. MetaNetX MNXR733.
- 8-Amino-7-oxononanoate + S-Adenosyl-L-methionine <=> S-Adenosyl-4-methylthio-2-oxobutanoate + 7,8-Diaminononanoate in the cytoplasm. adenosylmethionine-8-amino-7-oxononanoate transaminase (EC 2.6.1.62), encoded by ERR2230125.contigs.RAST.CDS.2917. MetaNetX MNXR700.
- ATP + Carbon dioxide + 7,8-Diaminononanoate => ADP + Dethiobiotin + 3 proton + hydrogenphosphate in the cytoplasm. dethiobiotin synthase (EC 6.3.3.3), encoded by ERR2230125.contigs.RAST.CDS.3453. MetaNetX MNXR1455.
- S-Adenosyl-L-methionine + Dethiobiotin + Sulfur => Biotin + 5-Deoxyadenosine + proton + L-methionine in the cytoplasm. Biotin synthase (EC 2.8.1.6), encoded by ERR2230125.contigs.RAST.CDS.2916. MetaNetX MNXR81823.
- Holocarboxylase (biotin covalent bound to Lys residue of apoC) + ATP + Bicarbonate => ADP + Carboxybiotin-carboxyl-carrier protein + proton + hydrogenphosphate in the cytoplasm. biotin-carboxyl-carrier-protein:carbon-dioxide ligase (ADP-forming), encoded by unknown gene and ERR2230125.contigs.RAST.CDS.1458 and unknown genes.